Regulon: LOC105157219 targets (part 1 of 2)
Species: Sesamum indicum
Database: PlantRegMap
Method: promoter scan with the factor's binding motif, no further support

Genes with the motif in their promoter (3642):
LOC105156272, LOC105178985, LOC105166992, LOC105163436, LOC105156442, LOC105172767, LOC105169505, LOC105168134, LOC105159516, LOC105163595, LOC105169418, LOC105174037, LOC105164292, LOC105155790, LOC105155819, LOC105159946, LOC105163669, LOC105166594, LOC105156359, LOC105167388, TRNAA-AGC, LOC105177153, LOC105172029, LOC105166810, LOC105177696,
LOC105169692, LOC105175199, LOC105161430, LOC105157624, LOC105171108, LOC105168958, LOC105156110, LOC105171195, LOC105156231, LOC105164871, LOC105177787, LOC105163573, LOC105167634, LOC105171422, LOC105158672, LOC105162084, LOC105174746, LOC105175771, LOC105168022, LOC105161198, LOC105162720, LOC105169014, LOC105156909, LOC105168963, LOC105171556,
LOC105166195, LOC105170853, LOC105175196, LOC105171906, LOC105176071, LOC105160968, LOC105167915, LOC105179550, LOC105170731, LOC105165549, LOC105175762, LOC105167827, LOC105160193, LOC105172970, LOC105170091, LOC105164417, LOC105164877, LOC105176161, LOC105157103, LOC105157109, LOC105155802, LOC105162865, LOC105169795, LOC105160815, LOC105172446,
LOC105168161, TRNAL-UAA, LOC105162105, LOC105174917, LOC105168500, LOC105157668, LOC105165356, LOC105173963, LOC105176401, LOC105157805, LOC105165766, LOC105164769, LOC105161227, LOC105156775, LOC105159509, LOC105171401, LOC105165314, LOC105178893, LOC105161814, LOC105168644, LOC105179205, LOC105180284, LOC105179818, LOC105169126, LOC105164431,
LOC105171526, LOC105164927, LOC105171708, LOC105174995, LOC105172658, LOC105168224, LOC105169229, LOC105180290, LOC105164767, LOC105159436, LOC105156841, LOC105170694, LOC105160769, LOC105165004, LOC105171418, LOC105178913, LOC105162180, LOC105165516, LOC105159919, LOC105158049, LOC105168234, LOC105160035, LOC105158682, LOC105162514, LOC105159112,
LOC105164604, LOC105174042, LOC105177269, LOC105167517, LOC105175297, LOC105174622, LOC105158498, LOC105155559, LOC105174490, LOC105169874, LOC105156583, LOC105168847, LOC105166831, LOC105177599, LOC105172326, LOC105169132, LOC105174823, LOC105175028, LOC105174227, LOC105168153, LOC105173246, LOC105158224, LOC105166584, LOC105168259, LOC105157170,
LOC105165773, LOC105162145, LOC105166197, LOC105161898, LOC105156107, LOC105166945, LOC105175221, LOC105177247, LOC105177976, LOC105164076, LOC105159000, LOC105165691, LOC105160465, LOC105179348, LOC105162510, LOC105174935, LOC105157559, LOC105177019, LOC105165514, LOC105159326, LOC105156711, LOC105165580, LOC105172010, LOC105161474, LOC105166882,
LOC105177678, LOC105172623, LOC105169176, LOC105163659, LOC105168998, LOC105156563, LOC105172400, LOC105164222, LOC105161887, LOC105170382, LOC105172743, LOC105173160, LOC105158674, LOC105174298, LOC105179105, LOC105168908, LOC105156473, LOC105174556, LOC105165505, LOC105177332, LOC105161151, LOC105156197, LOC105171062, LOC105167422, LOC105162976,
LOC105155384, LOC105158258, LOC105172562, LOC105175655, LOC105163536, LOC105172351, LOC105177178, LOC105178163, LOC105169836, LOC105159666, LOC105155972, LOC105168601, LOC105163508, LOC105162077, LOC105179421, LOC105175348, LOC105167358, LOC105172622, LOC105167372, LOC105172448, LOC105156428, LOC105168172, LOC105163210, LOC105165533, LOC105178451,
LOC105180370, LOC105159690, LOC105159365, LOC105175765, LOC105169579, LOC105178124, LOC105162727, LOC105169075, LOC105164020, LOC105178019, LOC105171707, LOC105175198, LOC105168639, LOC105159468, LOC105170417, LOC105164331, LOC105171424, LOC105170584, LOC105160462, LOC105172454, LOC105160939, LOC105163942, LOC105175179, LOC105160686, LOC105167680,
LOC105174775, LOC105163723, LOC105176862, LOC105178954, LOC105158862, LOC105163473, LOC105169268, LOC105172903, LOC105171423, LOC105177194, LOC105170984, LOC105168353, LOC105172212, LOC105176747, LOC105165143, LOC105156462, LOC105159990, TRNAL-CAA, LOC105175456, LOC105180217, LOC105175724, LOC105156384, LOC105175496, LOC105180167, LOC105163668,
LOC105156770, LOC105178938, LOC105167989, LOC105179332, LOC105159473, LOC105168068, LOC105179240, LOC105156595, LOC105175504, LOC105172376, LOC105168459, LOC105176032, LOC105175754, LOC105161407, LOC105167542, LOC105177617, LOC105179812, LOC105174632, LOC105173920, LOC105168914, LOC105169533, LOC105161418, LOC105160907, LOC105156115, LOC105167192,
LOC105161932, LOC105160947, LOC105169265, LOC105167768, LOC105179164, LOC105173704, LOC105179235, LOC105165146, LOC105180345, LOC105179061, LOC105156586, LOC105174501, LOC105169552, LOC105173503, LOC105171469, LOC105167114, LOC105161445, LOC105159190, LOC105175920, LOC105167956, LOC105159460, LOC105162035, LOC105159412, LOC105164399, LOC105167903,
TRNAS-UGA, LOC105156667, LOC105155732, LOC105171819, LOC105155493, LOC105160211, LOC105174299, LOC105164810, LOC105177145, LOC105161756, LOC105165513, LOC105177838, LOC105164759, LOC105164743, LOC105172306, LOC105171780, LOC105168369, LOC105165126, LOC105157963, LOC105168320, LOC105159568, LOC105171805, LOC105175336, LOC105155973, LOC105161641,
LOC105174256, LOC105158089, LOC105173101, LOC105170967, LOC105156749, TRNAQ-CUG, LOC105162840, LOC105167865, LOC105159589, LOC105167210, LOC105174161, LOC105158325, LOC105159615, LOC105171733, LOC105171130, LOC105169178, LOC105167746, LOC105159043, LOC105178868, LOC105166090, LOC105174035, LOC105177672, LOC105172519, LOC105164557, LOC105169979,
LOC105165048, LOC105177412, LOC105159852, LOC105157007, LOC105178087, LOC105157371, LOC105176823, LOC105163497, LOC105169656, LOC105156588, LOC105176385, LOC105157835, LOC105177487, LOC105165411, LOC105179968, LOC105170450, LOC105167495, LOC105169905, LOC105166014, LOC105160889, LOC105164340, LOC105162046, LOC105170489, LOC105158149, LOC105176540,
LOC105164231, LOC105164679, LOC105175303, LOC105175026, LOC105174772, LOC105171371, LOC105177967, LOC105165511, LOC105155528, LOC105162681, LOC105174392, LOC105177166, LOC105176491, LOC105172791, LOC105171436, LOC105163445, LOC105178164, LOC105171439, LOC105170081, LOC105178325, LOC105168539, LOC105165316, LOC105158241, LOC105163961, LOC105164179,
LOC105176822, LOC105156867, LOC105156701, LOC105164574, LOC105176673, LOC105166876, LOC105156327, LOC105166935, LOC105157534, LOC105160595, LOC105171045, LOC105171316, LOC105179443, LOC105160205, LOC105165468, LOC105159975, LOC105165775, LOC105166676, LOC105174053, LOC105156066, LOC105163777, LOC105164937, LOC105175721, LOC105171997, LOC105168384,
LOC105157735, LOC105159610, LOC105156548, LOC105178234, TRNAI-AAU, LOC105164634, LOC105162022, LOC105179172, LOC105170027, LOC105176947, LOC105174987, LOC105170011, LOC105176757, LOC105170387, LOC105155919, LOC105161755, LOC105159264, LOC105175976, LOC105177179, LOC105161916, LOC105165016, LOC105179045, LOC105175503, LOC105166276, LOC105167853,
LOC105171481, LOC105159324, LOC105156525, LOC105166937, LOC105176227, LOC105175215, LOC105163027, LOC105169934, LOC105170199, LOC105173587, LOC105173354, LOC105166729, LOC105168896, LOC105177815, LOC105171917, LOC105165138, LOC105161004, LOC105172875, LOC105163891, LOC105168072, LOC105175246, LOC105163308, LOC105164211, LOC105161590, LOC105179754,
LOC105161234, LOC105178006, LOC105159355, LOC105169065, LOC105175009, LOC105172839, LOC105173499, LOC105170748, LOC105166528, LOC105156515, LOC105174286, LOC105169675, LOC105173095, LOC105179926, LOC105157937, LOC105171172, LOC105173692, LOC105156381, LOC105171776, LOC105175832, LOC105169070, LOC105162879, LOC105175822, LOC105160018, LOC105173032,
LOC105165229, LOC105157880, LOC105166886, LOC105179502, LOC105178683, LOC105175018, LOC105159738, LOC105169801, LOC105156603, LOC105174642, LOC105162909, LOC105160543, LOC105162155, LOC105172003, LOC105159070, LOC105165428, LOC105178758, LOC105166073, LOC105177604, LOC105158903, LOC105178842, LOC105167575, LOC105179975, LOC105157664, LOC105164505,
LOC105162297, LOC105167939, LOC105162071, LOC105165376, LOC105178726, LOC105178650, LOC105169689, LOC105170496, LOC105176759, LOC105158893, LOC105162328, LOC105173573, LOC105158272, LOC105156232, LOC105165729, LOC105170227, LOC105171503, LOC105156192, LOC105166464, LOC105172066, LOC105158744, LOC105179871, LOC105170404, LOC105160224, LOC105164952,
LOC105173880, LOC105170486, LOC105165495, LOC105168782, LOC105166580, LOC105165203, LOC105175900, LOC105179213, LOC105165976, LOC105165994, LOC105165204, LOC105170744, LOC105158604, LOC105168165, LOC105161106, LOC105169922, LOC105160216, LOC105173300, LOC105162710, LOC105172706, LOC105158450, LOC105172748, LOC105177952, LOC105173048, LOC105174610,
LOC105175847, LOC105157599, LOC105158562, LOC105160828, LOC105169960, LOC105170854, LOC105178310, LOC105170579, LOC105159483, LOC105177301, LOC105176566, LOC105158935, LOC105178028, LOC105169926, LOC105171003, LOC105170539, LOC105167773, LOC105177620, LOC105171369, LOC105155367, LOC105159812, LOC105161140, LOC105166240, LOC105174687, LOC105173133,
LOC105161830, LOC105175528, LOC105159178, LOC105167339, LOC105158897, LOC105164167, LOC105173638, LOC105165586, LOC105169640, LOC105168738, LOC105167928, LOC105157058, LOC105173075, LOC105163885, LOC105168536, LOC105170117, LOC105167841, LOC105158279, LOC105159494, LOC105161671, LOC105164891, LOC105168104, LOC105158559, LOC105171404, LOC105176921,
LOC105167106, LOC105165576, LOC105178263, LOC105175549, LOC105171215, LOC105155671, LOC105166660, LOC105166405, LOC105164654, LOC105168741, LOC105176221, LOC105176258, LOC105158542, LOC105159525, LOC105174853, LOC105170046, LOC105171037, LOC105159968, LOC105164761, LOC105164284, LOC105179027, LOC105173244, LOC105167012, LOC105164985, LOC105161040,
LOC105162621, LOC105170259, LOC105168483, LOC105179592, LOC105171230, LOC105168151, LOC105158070, LOC105157666, LOC105170409, LOC105161712, LOC105173097, LOC105155836, LOC105172933, LOC105168542, LOC105169605, LOC105160007, LOC105157238, LOC105175445, LOC105161465, LOC105171091, LOC105174786, LOC105156282, LOC105175673, LOC105164711, LOC105170749,
LOC105170829, LOC105169284, LOC105159957, LOC105164958, LOC105166268, LOC105163038, TRNAM-CAU, LOC105170238, LOC105169195, LOC105174557, LOC105179659, LOC105173635, LOC105169982, LOC105171438, LOC105170701, LOC105168492, LOC105176532, LOC105158091, LOC105172224, LOC105162538, LOC105155926, LOC105165350, LOC105155640, LOC105179799, LOC105168208,
LOC105166776, LOC105157714, LOC105165975, LOC105168771, LOC105175713, LOC105175325, LOC105173671, LOC105157096, LOC105156936, LOC105167838, LOC105163503, LOC105173908, LOC105165798, LOC105160878, LOC105171490, LOC105159713, LOC105161303, LOC105155862, LOC105161385, LOC105179129, LOC105156319, LOC105174561, LOC105173195, LOC105170752, LOC105159795,
LOC105168363, LOC105167998, LOC105159361, LOC105165669, LOC105167624, LOC105159258, LOC105176376, LOC105161596, LOC105179510, LOC105177954, LOC105157352, LOC105167135, LOC105158417, LOC105174951, LOC105159169, LOC105167236, LOC105173918, LOC105180262, LOC105174551, LOC105169724, LOC105174507, LOC105162600, LOC105173960, LOC105168742, LOC105170592,
LOC105156729, LOC105155203, LOC105164116, LOC105170574, LOC105171949, LOC105167138, LOC105169318, LOC105162492, LOC105174942, LOC105175312, LOC105180172, LOC105167331, LOC105172919, LOC105178338, LOC105168736, LOC105171545, LOC105162259, LOC105156857, LOC105163494, LOC105162478, LOC105179077, LOC105158291, LOC105173953, LOC105172745, LOC105169752,
LOC105155850, LOC105169365, LOC105168246, LOC105174664, LOC105158782, LOC105168170, LOC105178311, LOC105171360, LOC105179278, LOC105159154, LOC105165550, LOC105163513, LOC105155245, LOC105176819, LOC105170912, LOC105156108, LOC105159317, LOC105172590, LOC105160303, LOC105169328, LOC105174590, LOC105160273, LOC105156898, LOC105175127, LOC105168985,
LOC105170955, LOC105156540, LOC105177704, LOC105161824, LOC105177613, LOC105166577, LOC105171611, LOC105169938, LOC105158669, LOC105167986, LOC105162630, LOC105157683, LOC105164981, LOC105165421, LOC105174870, LOC105169587, LOC105173253, LOC105172520, LOC105166355, LOC105155505, LOC105163450, LOC105162309, LOC105157884, LOC105172531, LOC105156926,
LOC105166752, LOC105179478, LOC105175580, LOC105173157, LOC105176006, LOC105156118, LOC105165665, LOC105174920, LOC105156784, LOC105157897, LOC105160140, LOC105168606, LOC105165283, LOC105173351, LOC105171224, LOC105176117, LOC105173682, LOC105165822, LOC105175572, LOC105168397, LOC105170102, LOC105168549, LOC105171135, LOC105174328, LOC105169392,
LOC105179143, LOC105165588, LOC105164830, LOC105172928, LOC105162410, LOC105158328, LOC105162713, LOC105178625, LOC105160651, LOC105177165, LOC105168029, LOC105172541, LOC105177183, LOC105178714, LOC105155664, LOC105174950, LOC105176309, LOC105177522, LOC105155498, LOC105175784, LOC105172141, LOC105156448, LOC105178295, LOC105168010, LOC105169122,
LOC105178731, LOC105158990, LOC105168755, LOC105158787, LOC105169441, LOC105155199, LOC105171539, LOC105171433, LOC105157892, LOC105157465, LOC105157110, LOC105169314, LOC105177734, LOC105174929, LOC105166465, LOC105161960, LOC105158340, LOC105175693, LOC105167269, LOC105162014, LOC105155870, LOC105180149, LOC105177737, LOC105167787, LOC105174692,
LOC105169702, LOC105164582, LOC105178865, LOC105166021, LOC105163274, LOC105160732, LOC105164712, LOC105170151, LOC105161039, LOC105176299, LOC105163256, LOC105167170, LOC105169660, LOC105174395, LOC105179621, LOC105167901, LOC105166352, LOC105156026, LOC105166133, LOC105159096, LOC105159814, LOC105165805, LOC105170626, LOC105166110, LOC105174104,
LOC105178663, LOC105156119, LOC105176984, LOC105164060, TRNAA-CGC, LOC105172456, LOC105156155, LOC105163872, LOC105163069, LOC105171547, LOC105177551, LOC105177045, LOC105178132, LOC105163326, LOC105166723, LOC105159163, LOC105161663, LOC105166779, LOC105174169, LOC105170724, LOC105173935, LOC105167715, LOC105158609, LOC105175114, LOC105164164,
LOC105163191, LOC105156560, LOC105176101, LOC105172492, LOC105168872, LOC105178156, LOC105159354, LOC105157876, LOC105161379, LOC105157223, LOC105170796, LOC105165754, LOC105161015, LOC105160819, LOC105178166, LOC105168266, LOC105166977, LOC105163006, TRNAG-CCC, LOC105157097, LOC105156755, LOC105173895, LOC105175207, LOC105170925, LOC105176402,
LOC105160890, LOC105165769, LOC105168310, LOC105156281, LOC105176404, LOC105165116, LOC105176910, LOC105167420, LOC105157182, LOC105177279, LOC105172127, TRNAE-CUC, LOC105163330, LOC105164298, LOC105164752, LOC105167151, LOC105169190, LOC105176835, LOC105174614, LOC105166542, LOC105165150, LOC105166360, LOC105160430, LOC105162378, LOC105174322,
LOC105164750, LOC105159444, LOC105157271, LOC105159093, LOC105173106, LOC105180127, LOC105172644, LOC105157009, LOC105167169, LOC105177382, LOC105171126, LOC105167068, LOC105158806, LOC105160116, LOC105169953, LOC105175760, LOC105168005, LOC105170514, LOC105160606, LOC105161245, LOC105161707, LOC105170530, LOC105155737, LOC105156500, LOC105163780,
LOC105173896, LOC105159392, LOC105175797, LOC105178091, LOC105174939, LOC105166472, LOC105156101, LOC105159202, LOC105162690, LOC105156756, LOC105174574, LOC105171407, LOC105172253, LOC105159918, TRNAT-AGU, LOC105176119, LOC105161452, LOC105179694, LOC105173355, LOC105167921, LOC105158754, LOC105165117, LOC105170132, LOC105156607, LOC105162241,
LOC105175840, LOC105167369, LOC105174025, LOC105173810, LOC105179041, LOC105161484, LOC105157138, LOC105180018, LOC105157558, LOC105156213, LOC105155985, LOC105156067, LOC105155943, LOC105167332, LOC105172088, LOC105159328, LOC105172289, LOC105175362, LOC105158260, LOC105170516, LOC105168348, LOC105165009, LOC105159806, LOC105164684, LOC105174841,
LOC105174633, LOC105167178, LOC105161179, LOC105179377, LOC105157286, LOC105169987, LOC105167747, LOC105176060, LOC105179435, LOC105157691, LOC105168379, LOC105163810, LOC105174599, LOC105162845, LOC105169509, LOC105159102, LOC105169269, LOC105174977, LOC105170786, LOC105173358, LOC105180105, LOC105175836, LOC105171532, LOC105169872, LOC105180175,
LOC105161701, LOC105170790, LOC105162759, LOC105168460, LOC105167602, LOC105175267, LOC105175862, LOC105163611, LOC105157744, LOC105155747, LOC105164915, LOC105161725, LOC105166079, LOC105167491, LOC105169007, LOC105155565, LOC105172281, LOC105159519, LOC105172625, LOC105173188, LOC105163632, LOC105162404, LOC105163633, LOC105174535, LOC105161380,
LOC105161901, LOC105177006, LOC105155348, LOC105161197, LOC105166143, LOC105168716, LOC105173281, LOC105163159, LOC105166897, LOC105174749, LOC105165654, LOC105168541, LOC105165177, LOC105168256, LOC105162942, LOC105165984, LOC105176645, LOC105173611, LOC105159065, LOC105173974, LOC105179498, LOC105177086, LOC105177240, LOC105159082, LOC105157933,
LOC105156993, LOC105170483, LOC105165311, LOC105168930, LOC105170783, LOC105158830, LOC105158968, LOC105158814, LOC105165094, LOC105178628, LOC105173421, LOC105169780, LOC105164059, LOC105163720, LOC105177094, LOC105166347, LOC105161968, LOC105157838, LOC105162354, LOC105167538, LOC105164745, LOC105161862, LOC105173210, LOC105173449, LOC105175873,
LOC105161463, LOC105164899, LOC105166828, LOC105164132, LOC105163003, LOC105157630, LOC105169629, LOC105178108, LOC105167997, LOC105164533, LOC105173723, LOC105160660, LOC105177311, LOC105156611, LOC105166132, LOC105175961, LOC105164645, LOC105159406, LOC105156278, LOC105160725, LOC105172418, LOC105172298, LOC105160322, LOC105173379, LOC105164842,
LOC105166512, LOC105158210, LOC105162120, LOC105156002, LOC105168512, LOC105159820, LOC105170314, LOC105174867, LOC105175883, LOC105169700, LOC105180139, LOC105177894, LOC105155929, LOC105179523, LOC105170942, LOC105177211, LOC105176766, LOC105158028, LOC105178457, LOC105159740, LOC105167382, LOC105173884, LOC105170635, LOC105172085, LOC105174657,
LOC105171616, LOC105163740, LOC105169817, LOC105170940, LOC105164085, LOC105161070, LOC105178755, LOC105168612, LOC105160138, LOC105158567, LOC105164315, LOC105174502, LOC105169566, LOC105167654, LOC105164781, LOC105170944, LOC105157692, LOC105180006, LOC105155480, LOC105168132, LOC105167679, LOC105170973, LOC105166424, LOC105174353, LOC105168745,
LOC105176437, LOC105179292, LOC105172712, LOC105175412, LOC105171133, LOC105157980, LOC105159295, LOC105165181, LOC105179141, LOC105179468, LOC105165263, LOC105176665, LOC105175277, LOC105159380, LOC105159119, LOC105170473, LOC105171355, LOC105155625, LOC105159753, LOC105155721, LOC105179158, LOC105157219, LOC105165262, LOC105163839, LOC105167878,
LOC105168496, LOC105178225, LOC105173323, LOC105161366, LOC105156027, LOC105178076, LOC105179393, LOC105164504, LOC105165787, LOC105157986, LOC105155564, LOC105171612, LOC105173701, LOC105163791, LOC105171656, LOC105168258, LOC105174898, LOC105158274, LOC105176807, LOC105155823, LOC105176730, LOC105156478, LOC105169507, LOC105170167, LOC105179535,
LOC105179674, LOC105172918, LOC105171966, LOC105160240, LOC105174932, LOC105158992, LOC105165427, LOC105173465, LOC105170245, LOC105158834, LOC105171313, LOC105166862, LOC105166444, LOC105162236, LOC105156788, LOC105172581, LOC105160314, LOC105158306, LOC105174755, LOC105175032, LOC105167182, LOC105176618, LOC105169012, LOC105171835, LOC105171919,
LOC105163194, LOC105171911, LOC105167622, LOC105159139, LOC105163320, LOC105170808, LOC105175479, LOC105171421, LOC105172467, LOC105177089, LOC105172872, LOC105156637, LOC105175357, LOC105178126, LOC105167783, LOC105157900, LOC105163771, LOC105172711, LOC105172532, LOC105168069, LOC105157996, LOC105171760, LOC105161451, LOC105157872, LOC105157484,
LOC105180111, LOC105164112, LOC105164861, LOC105169619, LOC105157849, LOC105165233, LOC105169316, LOC105163348, LOC105178083, LOC105177372, LOC105161003, LOC105165638, LOC105161103, LOC105175739, LOC105165286, LOC105173111, LOC105172124, LOC105177821, LOC105163490, LOC105170615, LOC105176785, LOC105172940, LOC105168885, LOC105179680, LOC105168233,
LOC105163131, LOC105163737, LOC105159486, LOC105167220, LOC105180088, LOC105178113, LOC105175837, LOC105178246, LOC105174996, LOC105179487, LOC105166203, LOC105170609, LOC105158804, LOC105167408, LOC105165459, LOC105172776, LOC105176797, LOC105159684, LOC105170737, LOC105157567, LOC105157011, LOC105176601, LOC105165824, LOC105168895, LOC105174774,
LOC105176674, LOC105162146, LOC105171050, LOC105177923, LOC105161581, LOC105171713, LOC105166974, LOC105177338, LOC105176470, LOC105169617, LOC105162580, LOC105160118, LOC105178279, LOC105177478, LOC105159397, LOC105175446, LOC105156785, LOC105175346, LOC105166370, LOC105156422, LOC105165801, LOC105159541, LOC105164732, LOC105160770, LOC105170380,
LOC105163175, LOC105161758, LOC105157253, LOC105173223, LOC105175002, LOC105159120, LOC105156289, LOC105155552, LOC105168789, TRNAI-UAU, LOC105172889, LOC105159261, LOC105163410, LOC105169500, LOC105175163, LOC105178273, LOC105179277, LOC105174296, LOC105162682, LOC105165553, LOC105166361, LOC105172601, LOC105173333, LOC105168337, LOC105165461,
LOC105177444, LOC105177300, LOC105171077, LOC105167165, LOC105157233, LOC105160204, LOC105169282, LOC105177220, LOC105170873, LOC105168420, LOC105161670, LOC105172148, LOC105167848, LOC105158809, LOC105158455, LOC105159517, LOC105156629, LOC105160304, LOC105179997, LOC105161029, LOC105168862, LOC105156095, LOC105176732, LOC105161914, LOC105178159,
LOC105178498, LOC105157201, LOC105166520, LOC105173052, LOC105168303, LOC105165474, LOC105169145, LOC105173308, LOC105157040, LOC105163077, LOC105170953, LOC105159510, LOC105171883, LOC105178476, LOC105170475, LOC105161720, LOC105168822, LOC105175287, LOC105161889, LOC105176182, LOC105168212, LOC105170990, LOC105155693, LOC105169278, LOC105158446,
LOC105175674, LOC105157497, LOC105165429, TRNAS-AGA, LOC105179163, LOC105170718, LOC105158831, LOC105160620, LOC105171334, LOC105158025, LOC105156947, TRNAR-CCU, LOC105175727, LOC105174981, LOC105171241, LOC105178533, LOC105167823, LOC105170379, LOC105179899, LOC105175393, LOC105155202, LOC105170026, LOC105160291, LOC105156416, LOC105161573,
LOC105155852, LOC105172362, LOC105176114, LOC105172347, LOC105173476, LOC105161836, LOC105155410, LOC105159266, LOC105162657, LOC105162453, LOC105170541, LOC105158724, LOC105156966, LOC105176528, LOC105171808, LOC105168884, LOC105170094, LOC105179187, LOC105176778, LOC105169528, LOC105166052, LOC105155393, LOC105177317, LOC105177806, LOC105160198,
LOC105166691, LOC105177731, LOC105169324, LOC105175424, LOC105170934, LOC105174023, LOC105157419, LOC105176411, LOC105178611, LOC105162270, LOC105175833, LOC105157997, LOC105169897, LOC105158214, LOC105161447, LOC105172329, LOC105170939, LOC105171129, LOC105174345, LOC105170222, LOC105160039, LOC105157301, LOC105166622, LOC105164864, LOC105169400,
LOC105171580, LOC105157424, LOC105168529, LOC105169778, LOC105158937, LOC105165723, LOC105170726, LOC105158458, LOC105177556, LOC105161441, LOC105160804, LOC105175596, LOC105171114, LOC105159084, LOC105158947, LOC105163852, LOC105166348, LOC105168688, LOC105175404, LOC105179483, LOC105157515, LOC105161550, LOC105174121, LOC105177134, LOC105180008,
LOC105168986, LOC105172220, LOC105178653, LOC105157627, LOC105156045, LOC105158222, LOC105157707, LOC105172013, LOC105171874, LOC105158259, LOC105156346, LOC105156230, LOC105174683, LOC105165692, LOC105176104, LOC105161000, LOC105160499, LOC105167807, LOC105163816, LOC105166134, LOC105167857, LOC105163337, LOC105162352, LOC105179726, LOC105166274,
LOC105162346, LOC105163455, LOC105168833, LOC105173399, LOC105171934, LOC105155515, LOC105176811, LOC105165124, LOC105165685, LOC105171995, LOC105160166, LOC105166463, LOC105178236, LOC105171634, LOC105173068, LOC105160610, LOC105179132, LOC105159794, LOC105172042, LOC105158900, LOC105175168, LOC105177244, LOC105175967, LOC105163379, LOC105171246,
LOC105159349, LOC105157023, LOC105157985, LOC105173906, LOC105177158, LOC105155504, LOC105155842, LOC105162207, LOC105157226, LOC105168946, LOC105156372, LOC105177459, LOC105178145, LOC105158501, LOC105179624, LOC105159892, LOC105170287, LOC105158354, LOC105157629, LOC105178580, LOC105170999, LOC105179048, LOC105157930, LOC105173565, LOC105168987,
LOC105161631, LOC105158565, LOC105166423, LOC105167446, LOC105172189, LOC105164631, LOC105159540, LOC105166725, LOC105159272, LOC105177468, LOC105172574, LOC105165298, LOC105156837, LOC105162131, LOC105166171, LOC105165389, LOC105160838, LOC105161843, LOC105165244, LOC105166489, LOC105163751, LOC105180307, LOC105174919, LOC105173225, LOC105170813,
LOC105169821, LOC105164329, LOC105160324, LOC105165425, LOC105165172, LOC105157643, LOC105171527, LOC105175083, LOC105173038, LOC105160089, LOC105163921, LOC105165797, LOC105176374, LOC105174782, LOC105179036, LOC105166058, LOC105166868, LOC105160981, LOC105163596, LOC105161281, LOC105156285, LOC105161626, LOC105179296, LOC105171900, LOC105163091,
LOC105180271, LOC105162036, LOC105168691, LOC105165636, LOC105177260, LOC105178829, LOC105173660, LOC105174137, LOC105176964, LOC105173384, LOC105175308, LOC105162641, LOC105177784, LOC105178765, LOC105174790, LOC105168442, LOC105171103, LOC105160015, LOC105168753, LOC105168415, LOC105163079, LOC105175454, LOC105169163, LOC105161778, LOC105178044,
LOC105167256, LOC105178546, LOC105176720, LOC105155408, LOC105171095, LOC105179698, LOC105177552, LOC105166932, LOC105166949, LOC105176780, LOC105158464, LOC105156646, LOC105157926, LOC105167087, LOC105162812, LOC105162664, LOC105169738, LOC105173745, LOC105163576, LOC105166333, LOC105164077, LOC105166756, LOC105160265, LOC105171211, LOC105160157,
LOC105166809, LOC105164477, LOC105177932, LOC105177694, LOC105172382, LOC105158001, LOC105158941, LOC105169710, LOC105166339, LOC105159179, LOC105179477, LOC105166223, LOC105155540, LOC105169694, LOC105159832, LOC105178475, LOC105170453, LOC105168114, LOC105157954, LOC105166731, LOC105158753, LOC105155645, LOC105169206, LOC105166770, LOC105178402
